One subsystem of EMBL GEMs Xenorhabdus nematophila AN6 1, a genome-scale metabolic model of Xenorhabdus nematophila AN6 1: 5 reactions and 5 genes.
The model file names no subsystems; reactions are grouped by the subsystem or pathway that their identifiers have in BiGG, VMH, KEGG or MetaCyc, so a group may be only a fragment of its pathway.

1. Fatty acid oxidation (tetradecanoate)
   ATP + 7 CoA + 6 FAD + 6 H2O + 6 NAD+ + Tetradecanoate (n-C14:0) -> 7 Acetyl-CoA + AMP + 6 FADH2 + 6 H+ + 6 NADH + Diphosphate  (cytosol)
   Genes: WP_010846618.1 and WP_010848651.1 and WP_013184293.1 and WP_013185341.1

2. Fatty acid oxidation (n-C16:0)
   ATP + 8 CoA + 7 FAD + 7 H2O + Hexadecanoate (n-C16:0) + 7 NAD+ -> 8 Acetyl-CoA + AMP + 7 FADH2 + 7 H+ + 7 NADH + Diphosphate  (cytosol)
   Genes: WP_010846618.1 and WP_010848651.1 and WP_013184293.1 and WP_013185341.1

3. Fatty acid oxidation (octadecanoate)
   ATP + 9 CoA + 8 FAD + 8 H2O + 8 NAD+ + Octadecanoate (n-C18:0) -> 9 Acetyl-CoA + AMP + 8 FADH2 + 8 H+ + 8 NADH + Diphosphate  (cytosol)
   Genes: WP_010846618.1 and WP_010848651.1 and WP_013184293.1 and WP_013185341.1

4. Malonyl-CoA Decarboxylase cytoplasmic, EC 4.1.1.9
   H+ + Malonyl-CoA -> Acetyl-CoA + CO2  (cytosol)
   Genes: WP_013183779.1

5. PLCD
   H2O + Phosphatidyl 1D myo inositol -> 1,2-Diacyl-sn-glycerol (dihexadecanoyl, n-C16:0) + H+ + 1D-myo-Inositol 1-phosphate  (cytosol)

Genes: WP_010846618.1, WP_010848651.1, WP_013184293.1, WP_013185341.1, WP_013183779.1

Subsystem: Fatty Acid Metabolism